Cysteine and methionine metabolism - Psychrobacillus psychrodurans
KEGG pathway ppsn00270
Organism: Psychrobacillus psychrodurans (Prokaryotes > Bacteria > Bacilli > Psychrobacillus)
Derived from the reference map by orthology, which does not show that the pathway is active here.
Class: Metabolism > Amino acid metabolism

Cysteine and methionine are sulfur-containing amino acids. Cysteine is synthesized from serine through different pathways in different organism groups. In bacteria and plants, cysteine is converted from serine (via acetylserine) by transfer of hydrogen sulfide. In animals, methionine-derived homocysteine is used as sulfur source and its condensation product with serine (cystathionine) is converted to cysteine. Cysteine is metabolized to pyruvate in multiple routes. Methionine is an essential amino acid, which animals cannot synthesize. In bacteria and plants, methionine is synthesized from aspartate. S-Adenosylmethionine (SAM), synthesized from methionine and ATP, is a methyl group donor in many important transfer reactions including DNA methylation for regulation of gene expression. SAM may also be used to regenerate methionine in the methionine salvage pathway.

## Methionine biosynthesis, aspartate => homoserine => methionine (module M00017, complete in this genome)
Step 1: L-Aspartate => 4-Phospho-L-aspartate. ATP + L-Aspartate <=> ADP + 4-Phospho-L-aspartate (R00480, EC 2.7.2.4). Catalysed by aspartate kinase: ACQCPR_05875, ACQCPR_11950, ACQCPR_15545.
Step 2: 4-Phospho-L-aspartate => L-Aspartate 4-semialdehyde. L-Aspartate 4-semialdehyde + Orthophosphate + NADP+ <=> 4-Phospho-L-aspartate + NADPH + H+ (R02291, EC 1.2.1.11). Catalysed by aspartate-semialdehyde dehydrogenase: ACQCPR_06740.
Step 3: L-Aspartate 4-semialdehyde <=> L-Homoserine. L-Homoserine + NAD+ <=> L-Aspartate 4-semialdehyde + NADH + H+ (R01773, EC 1.1.1.3). Catalysed by homoserine dehydrogenase: ACQCPR_01180. Alternatively: L-Homoserine + NADP+ <=> L-Aspartate 4-semialdehyde + NADPH + H+ (R01775, EC 1.1.1.3). Catalysed by homoserine dehydrogenase: ACQCPR_01180.
Step 4: L-Homoserine <=> O-Succinyl-L-homoserine. Succinyl-CoA + L-Homoserine <=> CoA + O-Succinyl-L-homoserine (R01777, EC 2.3.1.46). Catalysed by homoserine O-succinyltransferase/O-acetyltransferase: metA (ACQCPR_08835).
Step 5: O-Succinyl-L-homoserine => L-Cystathionine. O-Succinyl-L-homoserine + L-Cysteine <=> L-Cystathionine + Succinate (R03260, EC 2.5.1.48). Catalysed by cystathionine gamma-synthase: ACQCPR_02845.
Step 6: From the product of step 3: L-Homoserine => O-Phospho-L-homoserine. ATP + L-Homoserine <=> ADP + O-Phospho-L-homoserine (R01771, EC 2.7.1.39). Catalysed by homoserine kinase: thrB (ACQCPR_17720).
Step 7: O-Phospho-L-homoserine => L-Cystathionine. Reaction R13363. No gene is listed for this step.
Step 8: L-Cystathionine => L-Homocysteine. L-Cystathionine + H2O <=> L-Homocysteine + Ammonia + Pyruvate (R01286, EC 4.4.1.13). Catalysed by cysteine-S-conjugate beta-lyase: metC (ACQCPR_02840); cysteine-S-conjugate beta-lyase: ACQCPR_13090.
Step 9: L-Homocysteine => L-Methionine. 5-Methyltetrahydrofolate + L-Homocysteine <=> Tetrahydrofolate + L-Methionine (R00946, EC 2.1.1.13). Catalysed by 5-methyltetrahydrofolate--homocysteine methyltransferase: metH (ACQCPR_16350); methionine synthase / methylenetetrahydrofolate reductase (NADH): ACQCPR_16355.

## Cysteine biosynthesis, methionine => cysteine (module M00609, complete in this genome)
Step 1: L-Methionine => S-Adenosyl-L-methionine. Orthophosphate + Diphosphate + S-Adenosyl-L-methionine <=> ATP + L-Methionine + H2O (R00177, EC 2.5.1.6). Catalysed by S-adenosylmethionine synthetase: metK (ACQCPR_12810).
Step 2: S-Adenosyl-L-methionine <=> S-Adenosyl-L-homocysteine (R10404, EC 2.1.1.-). Catalysed by putative AdoMet-dependent methyltransferase: ACQCPR_14605.
Step 3: S-Adenosyl-L-homocysteine => S-Ribosyl-L-homocysteine. S-Adenosyl-L-homocysteine + H2O <=> S-Ribosyl-L-homocysteine + Adenine (R00194, EC 3.2.2.9). Catalysed by adenosylhomocysteine nucleosidase: ACQCPR_10350, mtnN (ACQCPR_11395).
Step 4: S-Ribosyl-L-homocysteine => L-Homocysteine. S-Ribosyl-L-homocysteine <=> (S)-4,5-Dihydroxypentane-2,3-dione + L-Homocysteine (R01291, EC 4.4.1.21). Catalysed by S-ribosylhomocysteine lyase: ACQCPR_14600.
Step 5: L-Homocysteine => L-Cystathionine. O-Acetyl-L-serine + L-Homocysteine <=> L-Cystathionine + Acetate (R10305, EC 2.5.1.134). Catalysed by cystathionine beta-synthase (O-acetyl-L-serine): ACQCPR_14595.
Step 6: L-Cystathionine <=> L-Cysteine. L-Cystathionine + H2O <=> L-Cysteine + Ammonia + 2-Oxobutanoate (R01001, EC 4.4.1.1). Catalysed by cystathionine gamma-lyase / homocysteine desulfhydrase: ACQCPR_14590.

## Cysteine biosynthesis, serine => cysteine (module M00021, complete in this genome)
Step 1: L-Serine <=> O-Acetyl-L-serine. L-Serine + Acetyl-CoA <=> O-Acetyl-L-serine + CoA (R00586, EC 2.3.1.30). Catalysed by serine O-acetyltransferase: cysE (ACQCPR_19210).
Step 2: O-Acetyl-L-serine + Hydrogen sulfide => L-Cysteine. O-Acetyl-L-serine + Hydrogen sulfide <=> L-Cysteine + Acetate (R00897, EC 2.5.1.47). Catalysed by cysteine synthase: cysK (ACQCPR_00395).

## Further reactions
- S-Adenosyl-L-methionine => S-Adenosylmethioninamine. S-Adenosyl-L-methionine + H+ <=> S-Adenosylmethioninamine + CO2 (R00178, EC 4.1.1.50). Catalysed by S-adenosylmethionine decarboxylase: speD (ACQCPR_12185).
- S-Adenosylmethioninamine => 5'-Methylthioadenosine. S-Adenosylmethioninamine + Putrescine <=> 5'-Methylthioadenosine + Spermidine (R01920, EC 2.5.1.16). Catalysed by spermidine synthase: speE (ACQCPR_03275).
- 5'-Methylthioadenosine => 5-Methylthio-D-ribose. 5'-Methylthioadenosine + H2O <=> Adenine + 5-Methylthio-D-ribose (R01401, EC 3.2.2.9). Catalysed by adenosylhomocysteine nucleosidase: ACQCPR_10350, mtnN.
- 5'-Methylthioadenosine => S-Methyl-5-thio-D-ribose 1-phosphate. 5'-Methylthioadenosine + Orthophosphate <=> Adenine + S-Methyl-5-thio-D-ribose 1-phosphate (R01402, EC 2.4.2.28). Catalysed by purine-nucleoside/S-methyl-5'-thioadenosine phosphorylase / adenosine deaminase: pgeF (ACQCPR_19595).
- 4-Methylthio-2-oxobutanoic acid <=> L-Methionine. L-Glutamine + 4-Methylthio-2-oxobutanoic acid <=> 2-Oxoglutaramate + L-Methionine (R12507, EC 2.6.1.117). Catalysed by L-glutamine---4-(methylsulfanyl)-2-oxobutanoate aminotransferase: ACQCPR_08335.
- L-Methionine => Methanethiol. L-Methionine + H2O <=> Methanethiol + Ammonia + 2-Oxobutanoate (R00654, EC 4.4.1.11). Catalysed by methionine-gamma-lyase: megL (ACQCPR_12430).
- Methanethiol => L-Methionine. O-Acetyl-L-homoserine + Methanethiol <=> L-Methionine + Acetate (R00651, EC 2.5.1.49). Catalysed by O-acetylhomoserine (thiol)-lyase: ACQCPR_01175.
- 4-Methylthio-2-oxobutanoic acid => L-Methionine. L-Methionine + H2O + Oxygen <=> 4-Methylthio-2-oxobutanoic acid + Ammonia + Hydrogen peroxide (R00648, EC 1.4.3.2). Catalysed by L-amino-acid oxidase: ACQCPR_18775.
- L-Homoserine => O-Acetyl-L-homoserine. Acetyl-CoA + L-Homoserine <=> CoA + O-Acetyl-L-homoserine (R01776, EC 2.3.1.31). Catalysed by homoserine O-succinyltransferase/O-acetyltransferase: metA.
- O-Acetyl-L-homoserine => L-Homocysteine. O-Acetyl-L-homoserine + Hydrogen sulfide <=> L-Homocysteine + Acetate (R01287, EC 2.5.1.49). Catalysed by O-acetylhomoserine (thiol)-lyase: ACQCPR_01175.
- O-Acetyl-L-homoserine => L-Homocysteine. O-Acetyl-L-homoserine + Thiosulfate + Thioredoxin + H+ <=> L-Homocysteine + Sulfite + Thioredoxin disulfide + Acetate (R02026). Catalysed by cystathionine gamma-synthase: ACQCPR_02845; O-acetylhomoserine (thiol)-lyase: ACQCPR_01175.
- O-Acetyl-L-homoserine => L-Cystathionine. O-Acetyl-L-homoserine + L-Cysteine <=> L-Cystathionine + Acetate (R03217, EC 2.5.1.48). Catalysed by cystathionine gamma-synthase: ACQCPR_02845.
- O-Succinyl-L-homoserine => 2-Oxobutanoate. O-Succinyl-L-homoserine + H2O <=> 2-Oxobutanoate + Succinate + Ammonia (R00999, EC 2.5.1.48). Catalysed by cystathionine gamma-synthase: ACQCPR_02845.
- 2-Oxobutanoate <=> (S)-2-Aminobutanoate. (S)-2-Aminobutanoate + 2-Oxoglutarate <=> 2-Oxobutanoate + L-Glutamate (R10991, EC 2.6.1.42). Catalysed by branched-chain amino acid aminotransferase: ACQCPR_04505.
- O-Succinyl-L-homoserine => L-Homocysteine. O-Succinyl-L-homoserine + Hydrogen sulfide <=> L-Homocysteine + Succinate (R01288, EC 2.5.1.48). Catalysed by cystathionine gamma-synthase: ACQCPR_02845.
- L-Cysteine <=> Pyruvate. L-Cysteine + H2O <=> Hydrogen sulfide + Pyruvate + Ammonia (R00782, EC 4.4.1.1, 4.4.1.13). Catalysed by cysteine-S-conjugate beta-lyase: metC; cysteine-S-conjugate beta-lyase: ACQCPR_13090; cystathionine gamma-lyase / homocysteine desulfhydrase: ACQCPR_14590.
- Mercaptopyruvate => Pyruvate. Mercaptopyruvate + Thioredoxin <=> Hydrogen sulfide + Pyruvate + Thioredoxin disulfide (R03105, EC 2.8.1.2). Catalysed by thiosulfate/3-mercaptopyruvate sulfurtransferase: ACQCPR_08065.
- L-Cysteine <=> D-Cysteine (R00903, EC 5.1.1.10). Catalysed by amino-acid racemase: ACQCPR_10600.
- L-Cystine => Thiocysteine. L-Cystine + H2O <=> Pyruvate + Ammonia + Thiocysteine (R02408, EC 4.4.1.1, 4.4.1.13). Catalysed by cysteine-S-conjugate beta-lyase: metC; cysteine-S-conjugate beta-lyase: ACQCPR_13090; cystathionine gamma-lyase / homocysteine desulfhydrase: ACQCPR_14590.
- L-Serine => Dehydroalanine. L-Serine <=> Dehydroalanine + H2O (R00590, EC 4.3.1.17). Catalysed by L-serine dehydratase: sdaAB (ACQCPR_06285), sdaAA (ACQCPR_06290).
- O-Phospho-L-serine <=> 3-Phosphonooxypyruvate. O-Phospho-L-serine + 2-Oxoglutarate <=> 3-Phosphonooxypyruvate + L-Glutamate (R04173, EC 2.6.1.52). Catalysed by phosphoserine aminotransferase: serC (ACQCPR_09485).
- 3-Phosphonooxypyruvate <=> 3-Phospho-D-glycerate. 3-Phospho-D-glycerate + NAD+ <=> 3-Phosphonooxypyruvate + NADH + H+ (R01513, EC 1.1.1.95). Catalysed by D-3-phosphoglycerate dehydrogenase / 2-oxoglutarate reductase: ACQCPR_03995, serA (ACQCPR_15540).
- O-Phospho-L-serine => L-Cysteine. O-Phospho-L-serine + Hydrogen sulfide <=> L-Cysteine + Orthophosphate (R07274, EC 2.5.1.47). Catalysed by cysteine synthase: cysK.
- L-Methionine S-oxide => L-Methionine. L-Methionine + Thioredoxin disulfide + H2O <=> L-Methionine S-oxide + Thioredoxin (R02025, EC 1.8.4.14). Catalysed by L-methionine (R)-S-oxide reductase: ACQCPR_12415.
- (2R)-3-Sulfolactate <=> 3-Sulfopyruvate. (2R)-3-Sulfolactate + NAD+ <=> 3-Sulfopyruvate + NADH + H+ (R07136, EC 1.1.1.37). Catalysed by malate dehydrogenase: mdh (ACQCPR_12240).

## Modules complete in this genome
- Cysteine biosynthesis, serine => cysteine (M00021)
- Methionine biosynthesis, aspartate => homoserine => methionine (M00017)
- Cysteine biosynthesis, methionine => cysteine (M00609)
